# Protein homeostasis > ubiquitin-proteasome system > ubiquitin-fold protein conjugation > Cullin-based ubiquitylation complexes > CUL3-BTB E3 ubiquitin ligase complexes > BTB/POZ substrate adaptor activities > substrate adaptor (DOT3)

Organism: Punica granatum
Source: MapMan bin assignment (PLAZA 5.0)

Genes assigned to this bin (1):
- PGR044G0357

Identifier: 19.2.2.8.2.2.10
Parent bin: Protein homeostasis > ubiquitin-proteasome system > ubiquitin-fold protein conjugation > Cullin-based ubiquitylation complexes > CUL3-BTB E3 ubiquitin ligase complexes > BTB/POZ substrate adaptor activities
